# Phytohormone action > ethylene > perception and signal transduction > EIN3-substrate-adaptor of SCF ubiquitin protein ligase complex (EBF)

Organism: Oryza brachyantha
Source: MapMan bin assignment (PLAZA 5.0)

Genes assigned to this bin (2):
- OB06G28280
- OB02G16990

Identifier: 11.5.2.9
Parent bin: Phytohormone action > ethylene > perception and signal transduction
